Myo-inositol biosynthesis in Bambusicola thoracicus

Class: Polyol metabolism. Proteins placed by automatic annotation (unreviewed entries).

Sub-pathway: myo-inositol from D-glucose 6-phosphate
Step 2 of 2: inositol-phosphate phosphatase (EC 3.1.3.25). Genes: CIB84_000464 (A0A2P4THG8)
  a myo-inositol phosphate + H2O = myo-inositol + phosphate [RHEA:24056]
